Prephenate biosynthesis in Eikenella corrodens CC92I

Class: Metabolic intermediate biosynthesis. Proteins placed by automatic annotation (unreviewed entries).

Sub-pathway: prephenate from chorismate
Step 1 of 1: chorismate mutase (EC 5.4.99.5); prephenate dehydratase (EC 4.2.1.51). Genes: HMPREF1177_00697 (V7IDW4)
  chorismate = prephenate [RHEA:13897]
  prephenate + H(+) = 3-phenylpyruvate + CO2 + H2O [RHEA:21648]
